Cellular respiration > oxidative phosphorylation > NADH dehydrogenase complex > non-core modules > component P2
Setaria italica, MapMan bin assignment (PLAZA 5.0)

Identifier: 2.4.1.4.9
Parent bin: Cellular respiration > oxidative phosphorylation > NADH dehydrogenase complex > non-core modules

Genes assigned to this bin (1):
- Seita.2G134300
